# RNA processing > pre-mRNA splicing > spliceosome-associated non-snRNP MOS4-associated complex (MAC) > associated components > component SYF2

Organism: Oryza brachyantha
Source: MapMan bin assignment (PLAZA 5.0)

Genes assigned to this bin (1):
- LOC102717720 (pre-mRNA-splicing factor syf2)

Identifier: 16.2.5.2.7
Parent bin: RNA processing > pre-mRNA splicing > spliceosome-associated non-snRNP MOS4-associated complex (MAC) > associated components
